1,6-anhydro-N-acetylmuramate degradation in Salmonella bongori serovar 66:z41:- str. SA19983605

Class: Amino-sugar metabolism. Proteins placed by automatic annotation (unreviewed entries).

Member: anhydro-N-acetylmuramic acid kinase (EC 2.7.1.170). Genes: anmK (LFZ56_11585, A0A248K9A4)
  1,6-anhydro-N-acetyl-beta-muramate + ATP + H2O = N-acetyl-D-muramate 6-phosphate + ADP + H(+) [RHEA:24952]
Member: N-acetylmuramic acid 6-phosphate etherase (EC 4.2.1.126). Genes: murQ (LFZ56_05845, A0A248K6A3)
  N-acetyl-D-muramate 6-phosphate + H2O = N-acetyl-D-glucosamine 6-phosphate + (R)-lactate [RHEA:26410]
